Pentose and glucuronate interconversions in unclassified Muribaculaceae (metagenomic species pangenome msp_0786)
Subsystem of Gut microbiome atlas model msp_0786, a genome-scale metabolic model of unclassified Muribaculaceae (metagenomic species pangenome msp_0786). It holds 17 reactions.
The model file names no subsystems; reactions are grouped by the subsystem or pathway that their identifiers have in BiGG, VMH, KEGG or MetaCyc, so a group may be only a fragment of its pathway.

1. UDPglucose:NAD+ oxidoreductase (rxn00211), EC 1.1.1.22
   H2O + 2 NAD + UDP-glucose -> 2 NADH + 3 H+ + UDPglucuronate  (cytosol)

2. D-Xylose ketol-isomerase (rxn01044), EC 5.3.1.5
   Xylose <-> D-Lyxulose  (cytosol)

3. ATP:D-xylulose 5-phosphotransferase (rxn01199), EC 2.7.1.17
   ATP + D-Lyxulose -> ADP + D-Xylulose5-phosphate  (cytosol)

4. L-ribulose-5-phosphate 4-epimerase (rxn04082), EC 5.1.3.4
   L-ribulose-5-phosphate <-> D-Xylulose5-phosphate  (cytosol)

5. ATP:D-ribulose 5-phosphotransferase (rxn01114), EC 2.7.1.16, 2.7.1.47
   ATP + D-Ribulose -> ADP + D-Ribulose5-phosphate  (cytosol)

6. D-Altronate hydro-lyase (rxn01122), EC 4.2.1.7
   D-Altronate -> H2O + 2-keto-3-deoxygluconate  (cytosol)

7. L-Arabinose ketol-isomerase (rxn01292), EC 5.3.1.4
   L-Arabinose <-> L-Ribulose  (cytosol)

8. ATP:L-ribulose 5-phosphotransferase (rxn01763), EC 2.7.1.16
   ATP + L-Ribulose -> ADP + L-ribulose-5-phosphate  (cytosol)

9. D-Mannonate:NAD+ 5-oxidoreductase (rxn01775), EC 1.1.1.57
   NAD + D-Mannonate <-> NADH + H+ + D-Fructuronate  (cytosol)

10. D-Glucuronate ketol-isomerase (rxn01080), EC 5.3.1.12
   Glucuronate <-> D-Fructuronate  (cytosol)

11. D-Altronate:NAD+ 3-oxidoreductase (rxn01857), EC 1.1.1.58
   NAD + D-Altronate <-> NADH + H+ + D-Tagaturonate  (cytosol)

12. D-Galacturonate ketol-isomerase (rxn01457), EC 5.3.1.12
   D-Galacturonate <-> D-Tagaturonate  (cytosol)

13. 5-Dehydro-4-deoxy-D-glucuronate ketol-isomerase (rxn03043), EC 5.3.1.17
   5-Dehydro-4-deoxy-D-glucuronate <-> 2,5-Diketo-3-deoxy-D-gluconate  (cytosol)

14. 2-Dehydro-3-deoxy-D-gluconate:NAD+ 5-oxidoreductase (rxn01124), EC 1.1.1.125, 1.1.1.127
   NADH + H+ + 2,5-Diketo-3-deoxy-D-gluconate -> NAD + 2-keto-3-deoxygluconate  (cytosol)

15. D-mannonate hydro-lyase (rxn03885), EC 4.2.1.8
   D-Mannonate -> H2O + 2-keto-3-deoxygluconate  (cytosol)

16. rxn05122, EC 3.2.1.67
   H2O + Digalacturonate -> 2 D-Galacturonate  (cytosol)

17. beta-D-Glucuronoside glucuronosohydrolase (rxn06005), EC 3.2.1.31
   H2O + Glucuronide -> Alcohol + Glucuronate  (cytosol)